A KEGG organism pathway
Organism: Phodopus roborovskii (desert hamster) (Eukaryotes > Animals > Mammals > Rodents)
Derived from the reference map by orthology, which does not show that the pathway is active here.

## Interactions and regulation (reference wiring, genes placed by orthology)
Key: -> activation, -| inhibition, => induced expression, =| repressed expression, --- binding, -+- dissociation, ..> indirect effect, -/- lost interaction, ... state change.
L-Glutamate -> Grm2/Grm3
Grm2/Grm3 -> Gnai1/Gnai3/Gnai2
Gnai1/Gnai3/Gnai2 -| Adcy5
Adcy5 -> 3',5'-Cyclic AMP
3',5'-Cyclic AMP -> Prkaca/Prkacb
Dopamine -> Drd1; Drd2
Drd2 -> Gnai1/Gnai3/Gnai2
Drd1 -> Gnas/127222868 [GNAS]
Gnas/127222868 [GNAS] -> Adcy5
Cocaine (USP) -| Slc6a3
Prkaca/Prkacb -> Creb1 group (Creb1, Atf2, Atf4, Creb3l2, Creb3l3, Creb3l1, Creb3, Creb3l4, Creb5, Atf6b, 127217490 [CREB3])
Creb1 group => Pdyn; Bdnf
Gpsm1 -| Gnai1/Gnai3/Gnai2
Rgs9 -| Gnai1/Gnai3/Gnai2
Grin1 group (Grin1, Grin2a, Grin2b, Grin2c, Grin2d, Grin3a, Grin3b, 127225856 [GRIN3A]) --- Dlg4
Cdk5r1 --- Cdk5
Cdk5 -> Dlg4; Ppp1r1b (phosphorylation)
Ppp1r1b -| Prkaca/Prkacb
the complex of Jun + Fosb => Gria2; Nfkb1/Rela; Cdk5

## Genes
Maoa (127217931): amine oxidase [flavin-containing] A [K00274; EC 1.4.3.4]
Maob (127217932): amine oxidase [flavin-containing] B isoform X1 [K00274; EC 1.4.3.4]
Th (127228573): tyrosine 3-monooxygenase [K00501; EC 1.14.16.2]
Ddc (127233987): aromatic-L-amino-acid decarboxylase [K01593; EC 4.1.1.28, 4.1.1.105]
Cdk5 (127235685): cyclin-dependent kinase 5 [K02090; EC 2.7.11.22]
Nfkb1 (127222971): nuclear factor NF-kappa-B p105 subunit isoform X1 [K02580]
Drd1 (127229224): D(1A) dopamine receptor [K04144]
Drd2 (127231679): D(2) dopamine receptor [K04145]
Prkaca (127229872): cAMP-dependent protein kinase catalytic subunit alpha isoform X1 [K04345; EC 2.7.11.11]
Prkacb (127229917): cAMP-dependent protein kinase catalytic subunit beta isoform X1 [K04345; EC 2.7.11.11]
Bdnf (127221796): brain-derived neurotrophic factor [K04355]
Atf4 (127225814): cyclic AMP-dependent transcription factor ATF-4 [K04374]
Jun (127224952): transcription factor Jun [K04448]
Atf2 (127222404): cyclic AMP-dependent transcription factor ATF-2 isoform X1 [K04450]
Grm2 (127237215): metabotropic glutamate receptor 2 [K04605]
Grm3 (127214176): metabotropic glutamate receptor 3 [K04606]
Gnai1 (127214410): guanine nucleotide-binding protein G(i) subunit alpha-1 [K04630]
Gnai3 (127216863): guanine nucleotide-binding protein G(i) subunit alpha-3 [K04630]
Gnai2 (127236958): guanine nucleotide-binding protein G(i) subunit alpha-2 [K04630]
Gnas (127222787): guanine nucleotide-binding protein G(s) subunit alpha isoforms XLas isoform X1 [K04632]
127222868: guanine nucleotide-binding protein G(s) subunit alpha [K04632]
Rela (127228707): transcription factor p65 isoform X1 [K04735]
Slc6a3 (127220860): solute carrier family 6 (neurotransmitter transporter, dopamine) member 3 [K05036]
Gria2 (127232868): glutamate receptor 2 isoform X1 [K05198]
Grin1 (127222586): glutamate receptor ionotropic, NMDA 1 isoform X1 [K05208]
Grin2a (127219678): glutamate receptor ionotropic, NMDA 2A [K05209]
Grin2b (127212936): glutamate receptor ionotropic, NMDA 2B [K05210]
Grin2c (127219023): glutamate receptor ionotropic, NMDA 2C [K05211]
Grin2d (127213665): glutamate receptor ionotropic, NMDA 2D [K05212]
Grin3a (127224690): LOW QUALITY PROTEIN: glutamate receptor ionotropic, NMDA 3A [K05213]
127225856: glutamate receptor ionotropic, NMDA 3A [K05213]
Grin3b (127216648): glutamate receptor ionotropic, NMDA 3B [K05214]
Creb1 (127226375): cyclic AMP-responsive element-binding protein 1 isoform X1 [K05870]
Adcy5 (127227112): adenylate cyclase type 5 [K08045; EC 4.6.1.1]
Slc18a1 (127220199): MFS transporter, DHA1 family, solute carrier family 18 (vesicular amine transporter), member A1/2 [K08155]
Slc18a2 (127233348): MFS transporter, DHA1 family, solute carrier family 18 (vesicular amine transporter), member A1/2 [K08155]
Fosb (127239036): protein FosB isoform X1 [K09029]
Creb5 (127235522): LOW QUALITY PROTEIN: cyclic AMP-responsive element-binding protein 5 [K09047]
Creb3l2 (127214253): cyclic AMP-responsive element-binding protein 3-like protein 2 isoform X1 [K09048]
Creb3l3 (127216557): cyclic AMP-responsive element-binding protein 3-like protein 3 isoform X1 [K09048]
127217490: cyclic AMP-responsive element-binding protein 3-like protein 2 [K09048]
Creb3l1 (127222230): cyclic AMP-responsive element-binding protein 3-like protein 1 isoform X1 [K09048]
Creb3 (127224594): cyclic AMP-responsive element-binding protein 3 [K09048]
Creb3l4 (127232866): cyclic AMP-responsive element-binding protein 3-like protein 4 isoform X1 [K09048]
Atf6b (127224307): cyclic AMP-dependent transcription factor ATF-6 beta [K09049]
Cdk5r1 (127218800): cyclin-dependent kinase 5 activator 1 [K11716]
Dlg4 (127219009): discs large protein 4 [K11828]
Rgs9 (127218575): regulator of G-protein signaling 9 [K13765]
Ppp1r1b (127215327): protein phosphatase 1 regulatory subunit 1B [K15494]
Gpsm1 (127222624): G-protein signaling modulator 1 [K15839]
Pdyn (127221463): proenkephalin B (prodynorphin) [K15840]

This pathway is Cocaine addiction - Phodopus roborovskii (desert hamster).
KEGG pathway prob05030
Class: Human Diseases > Substance dependence
